KBase model GCF_000219105.1: Cysteine and methionine metabolism
Organism: Corallococcus macrosporus
18 reactions and 26 genes.
The model file names no subsystems; reactions are grouped by the subsystem or pathway that their identifiers have in BiGG, VMH, KEGG or MetaCyc, so a group may be only a fragment of its pathway.

1. acetyl-CoA:L-serine O-acetyltransferase, EC 2.3.1.30
   Acetyl-CoA + L-Serine → CoA + O-Acetyl-L-serine  (cytosol)
   Genes: LILAB_RS08920 and LILAB_RS00835 and LILAB_RS23720
   KEGG R00586

2. O3-acetyl-L-serine:hydrogen-sulfide 2-amino-2-carboxyethyltransferase, EC 2.5.1.47, 2.5.1.65
   H2S + O-Acetyl-L-serine → Acetate + L-Cysteine  (cytosol)
   Genes: (LILAB_RS10770 and LILAB_RS03675 and LILAB_RS00840) or LILAB_RS28560
   KEGG R00897

3. O-Acetyl-L-homoserine succinate-lyase (adding cysteine), EC 2.5.1.48
   L-Cysteine + O-Acetyl-L-homoserine ⇌ Acetate + H+ + Cystathionine  (cytosol)
   Genes: LILAB_RS03770
   KEGG R03217

4. L-Cysteine hydrogen-sulfide-lyase (deaminating; pyruvate-forming), EC 4.1.99.1, 4.4.1.1, 4.4.1.28
   H2O + L-Cysteine → NH3 + Pyruvate + H+ + H2S  (cytosol)
   Genes: LILAB_RS17630 or LILAB_RS03775
   KEGG R00782

5. O4-succinyl-L-homoserine:hydrogen sulfide S-(3-amino-3-carboxypropyl)transferase, EC 2.5.1.-, 2.5.1.48
   H2S + O-Succinyl-L-homoserine → Succinate + Homocysteine  (cytosol)
   Genes: LILAB_RS17295 and LILAB_RS17250
   KEGG R01288

6. 5-Methyltetrahydrofolate:L-homocysteine S-methyltransferase, EC 2.1.1.13
   Homocysteine + 5-Methyltetrahydrofolate ⇌ L-Methionine + Tetrahydrofolate  (cytosol)
   Genes: LILAB_RS17320
   KEGG R00946

7. ATP:L-methionine S-adenosyltransferase, EC 2.5.1.6
   H2O + ATP + L-Methionine → Phosphate + PPi + S-Adenosyl-L-methionine + H+  (cytosol)
   Genes: LILAB_RS13635
   KEGG R00177

8. S-adenosyl-L-methionine carboxy-lyase [(5-deoxy-5-adenosyl)(3-aminopropyl)methylsulfonium-forming], EC 4.1.1.50
   S-Adenosyl-L-methionine + H+ → CO2 + S-Adenosylmethioninamine  (cytosol)
   Genes: LILAB_RS02645
   KEGG R00178

9. S-Adenosylmethioninamine:putrescine 3-aminopropyltransferase, EC 2.5.1.16
   Putrescine + S-Adenosylmethioninamine → H+ + 5-Methylthioadenosine + Spermidine  (cytosol)
   Genes: LILAB_RS02630
   KEGG R01920

10. S-methyl-5'-thioadenosine:phosphate S-methyl-5-thio-alpha-D-ribosyl-transferase, EC 2.4.2.28
   Phosphate + 5-Methylthioadenosine ⇌ Adenine + methylthioribose-1-phosphate  (cytosol)
   Genes: LILAB_RS14295 and LILAB_RS16250
   KEGG R01402

11. 5-Methylthio-5-deoxy-D-ribose-1-phosphate ketol-isomerase, EC 5.3.1.23
   methylthioribose-1-phosphate ⇌ methylthioribulose-1-phosphate  (cytosol)
   Genes: LILAB_RS14300
   KEGG R04420

12. L-methionine:oxidized-thioredoxin S-oxidoreductase, EC 1.8.4.13, 1.8.4.14
   H2O + L-Methionine + trdox ⇌ L-Methionine S-oxide + trdrd  (cytosol)
   Genes: LILAB_RS11925 and LILAB_RS10860
   KEGG R02025

13. O-acetyl-L-homoserine acetate-lyase (L-homocysteine forming)
   H2S2O3 + O-Acetyl-L-homoserine + trdrd → Acetate + H+ + Sulfite + Homocysteine + trdox  (cytosol)
   Genes: LILAB_RS17295 and LILAB_RS17250
   KEGG R02026

14. S-Adenosyl-L-homocysteine hydrolase, EC 3.3.1.1
   H2O + S-Adenosyl-homocysteine ⇌ Homocysteine + Adenosine  (cytosol)
   Genes: LILAB_RS02450 and LILAB_RS13640
   KEGG R00192

15. 2-keto-4-methylthiobutyrate transamination, EC 2.6.1.5, 2.6.1.57
   L-Glutamate + 4-methylthio 2-oxobutyrate ⇌ 2-Oxoglutarate + L-Methionine  (cytosol)
   Genes: LILAB_RS26550
   KEGG R07396

16. O-acetyl-L-homoserine:hydrogen sulfide S-(3-amino-3-carboxypropyl)transferase, EC 2.5.1.49, 4.2.99.10
   H2S + O-Acetyl-L-homoserine → Acetate + Homocysteine  (cytosol)
   Genes: LILAB_RS17295 and LILAB_RS17250
   KEGG R01287

17. O-Succinyl-L-homoserine succinate-lyase (deaminating; 2-oxobutanoate-forming), EC 2.5.1.48, 4.3.1.-
   H2O + O-Succinyl-L-homoserine → NH3 + Succinate + H+ + 2-Oxobutyrate  (cytosol)
   Genes: LILAB_RS03770
   KEGG R00999

18. Acetyl-CoA:L-homoserine O-acetyltransferase, EC 2.3.1.31
   Acetyl-CoA + L-Homoserine → CoA + O-Acetyl-L-homoserine  (cytosol)
   Genes: LILAB_RS16415 and LILAB_RS28500
   KEGG R01776